Organism: Callithrix jacchus

Receptors in cell-cell communication lists:
- TEK: listed by ConnectomeDB2025; inferred from the human pair; PMID 10051567, 15284220
- TIE1: listed by ConnectomeDB2025; inferred from the human pair; PMID 10051567, 15851516

Ligand: ANGPT4